A KEGG organism pathway
Organism: Chlorobaculum parvum (Prokaryotes > Bacteria > Chlorobiota > Chlorobaculum)
Derived from the reference map by orthology, which does not show that the pathway is active here.

Reactions
ADP-glucose => Amylose. ADP-glucose + Amylose <=> ADP + Amylose (R02421, EC 2.4.1.21). Catalysed by starch synthase: Cpar_0227.
Starch => D-Glucose 1-phosphate. Starch + Orthophosphate <=> Amylose + D-Glucose 1-phosphate (R02111, EC 2.4.1.1). Catalysed by glycogen phosphorylase: Cpar_1525.
D-Glucose 1-phosphate => CDP-glucose. CTP + D-Glucose 1-phosphate <=> Diphosphate + CDP-glucose (R00956, EC 2.7.7.33). Catalysed by glucose-1-phosphate cytidylyltransferase: Cpar_1448.
D-Glucose => D-Glucose 6-phosphate. ATP + D-Glucose <=> ADP + D-Glucose 6-phosphate (R00299, EC 2.7.1.2). Catalysed by glucokinase: Cpar_0232.
D-Glucose 6-phosphate <=> D-Fructose 6-phosphate (R00771, EC 5.3.1.9). Catalysed by glucose-6-phosphate isomerase: Cpar_1223.
alpha-Maltose 1-phosphate => Amylose. alpha-Maltose 1-phosphate + Amylose(n) <=> Orthophosphate + Amylose(n+2) (R09994, EC 2.4.99.16). Catalysed by starch synthase (maltosyl-transferring): Cpar_1961.
Starch <=> Dextrin + Maltose (R02112, EC 3.2.1.1). Catalysed by maltose alpha-D-glucosyltransferase / alpha-amylase: Cpar_1960.
Maltose <=> alpha,alpha-Trehalose (R01557, EC 5.4.99.16). Catalysed by maltose alpha-D-glucosyltransferase / alpha-amylase: Cpar_1960.
Maltodextrin => Maltose. Maltodextrin + H2O <=> Maltose (R11262, EC 3.2.1.1). Catalysed by maltose alpha-D-glucosyltransferase / alpha-amylase: Cpar_1960.

Compounds on the reference map, across all species
UDP-glucose; D-Glucose; Sucrose; D-Glucose 6-phosphate; D-Fructose; D-Glucose 1-phosphate; UDP-glucuronate; D-Xylose; Cellobiose; UDP-D-xylose; D-Glucuronate; Maltose; beta-D-Glucose; Isomaltose; alpha-D-Glucose; D-Galacturonate; Starch; GDP-glucose; Pectate; ADP-glucose; CDP-glucose; UDP-D-galacturonate; beta-D-Glucose 1-phosphate; alpha-D-Glucose 6-phosphate; alpha,alpha'-Trehalose 6-phosphate; Pectin; Amylose; Dextrin; Cellulose; 1,3-beta-D-Glucan; Cyclomaltodextrin; alpha,alpha-Trehalose; beta-D-Glucose 6-phosphate; alpha-D-Glucose 1,6-bisphosphate; D-Glucoside; Maltodextrin; Cellotetraose; beta-D-Fructose; 1,4-beta-D-Xylan; Sucrose 6'-phosphate; Maltose 6'-phosphate; beta-D-Glucuronoside; beta-D-Fructose 6-phosphate; 3-Ketosucrose; Levan; Celloheptaose; Cellohexaose; Cellopentaose; Cellotriose; Sucrose 6-phosphate; alpha-Maltose 1-phosphate

This pathway is Starch and sucrose metabolism - Chlorobaculum parvum.
KEGG pathway cpc00500
Class: Metabolism > Carbohydrate metabolism
